Pathway: Glycerolipid metabolism - Tateyamaria omphalii
KEGG pathway tom00561
Organism: Tateyamaria omphalii (Prokaryotes > Bacteria > Alphaproteobacteria > Tateyamaria)
The steps and any description are KEGG's general ones. This genome's genes are matched to them by orthology.
Class: Metabolism > Lipid metabolism

## Reactions
- sn-Glycerol 3-phosphate => 1-Acyl-sn-glycerol 3-phosphate. sn-Glycerol 3-phosphate + Acyl-CoA <=> 1-Acyl-sn-glycerol 3-phosphate + CoA (R00851, EC 2.3.1.15). Catalysed by glycerol-3-phosphate O-acyltransferase: BWR18_01120.
- 1-Acyl-sn-glycerol 3-phosphate => Phosphatidate. Phosphatidate + CoA <=> 1-Acyl-sn-glycerol 3-phosphate + Acyl-CoA (R02241, EC 2.3.1.51). Catalysed by 1-acyl-sn-glycerol-3-phosphate acyltransferase: BWR18_00910, BWR18_06755.
- Glycerol => sn-Glycerol 3-phosphate. ATP + Glycerol <=> ADP + sn-Glycerol 3-phosphate (R00847, EC 2.7.1.30). Catalysed by glycerol kinase: BWR18_20025.
- Acyl phosphate + sn-Glycerol 3-phosphate => 1-Acyl-sn-glycerol 3-phosphate. Acyl phosphate + sn-Glycerol 3-phosphate <=> 1-Acyl-sn-glycerol 3-phosphate + Orthophosphate (R12241, EC 2.3.1.275). Catalysed by acyl phosphate:glycerol-3-phosphate acyltransferase: BWR18_11935.
- Digalactosyl-diacylglycerol => 1,2-Diacyl-3-beta-D-galactosyl-sn-glycerol. Digalactosyl-diacylglycerol + H2O <=> 1,2-Diacyl-3-beta-D-galactosyl-sn-glycerol + D-Galactose (R04470, EC 3.2.1.22). Catalysed by alpha-galactosidase: BWR18_10355.
- D-Glyceraldehyde <=> D-Glycerate. D-Glyceraldehyde + NAD+ + H2O <=> D-Glycerate + NADH + H+ (R01752, EC 1.2.1.3). Catalysed by aldehyde dehydrogenase (NAD+): BWR18_20335, BWR18_17945.
- D-Glycerate => 2-Phospho-D-glycerate. D-Glycerate + ATP <=> 2-Phospho-D-glycerate + ADP (R08572, EC 2.7.1.165). Catalysed by glycerate 2-kinase: BWR18_03865.
- Acyl-[acyl-carrier protein] => Acyl phosphate. Acyl-[acyl-carrier protein] + Orthophosphate <=> Acyl phosphate + Acyl-carrier protein (R12240, EC 2.3.1.274). Catalysed by phosphate acyltransferase: BWR18_08055.
